Organism: Corynebacterium canis. Proteins placed by automatic annotation (unreviewed entries).

Sub-pathway: (S)-lactate from pyruvate
Step 1 of 1: L-lactate dehydrogenase (EC 1.1.1.27). Genes: ldh (FRX94_11005, A0A5C5UB39)
  (S)-lactate + NAD(+) = pyruvate + NADH + H(+) [RHEA:23444]

Pathway: pyruvate fermentation to lactate (fermentation) in Corynebacterium canis.
